# anterior compartment syndrome

Organism: Mus musculus
Source: Rat Genome Database disease ontology annotations
Evidence codes: ISO sequence orthology

Rapid swelling, increased tension, pain, and ischemic necrosis of the muscles of the anterior tibial compartment of the leg, often following excessive PHYSICAL EXERTION.

Genes annotated directly (1):
- Hmox1 (heme oxygenase 1): ISO from CTD PMID:36193742

Identifier: DOID:3933
Synonyms: anterior compartment syndromes; Anterior Tibial Syndrome; anterior tibial syndromes
Parent terms: is a compartment syndrome
